FAD biosynthesis in Asanoa hainanensis

Class: Cofactor biosynthesis. Proteins placed by automatic annotation (unreviewed entries).

Sub-pathway: FAD from FMN
Step 1 of 1: FAD synthase (EC 2.7.7.2); riboflavin kinase (EC 2.7.1.26). Genes: SAMN05421812_11867 (A0A239PDQ4)
  FMN + ATP + H(+) = FAD + diphosphate [RHEA:17237]
  riboflavin + ATP = FMN + ADP + H(+) [RHEA:14357]
